A KEGG organism pathway
Organism: Quercus lobata (valley oak) (Eukaryotes > Plants > Eudicots > Beech family)
Derived from the reference map by orthology, which does not show that the pathway is active here.
Only part of this genome's gene assignments is listed here.

[Genes]
- FAB1A (115968331): 1-phosphatidylinositol-3-phosphate 5-kinase FAB1B isoform X1 [K00921; EC 2.7.1.150]
- FAB1C (115973882): putative 1-phosphatidylinositol-3-phosphate 5-kinase FAB1C [K00921; EC 2.7.1.150]
- FAB1D (115975443): putative 1-phosphatidylinositol-3-phosphate 5-kinase FAB1D [K00921; EC 2.7.1.150]
- 115978831: putative 1-phosphatidylinositol-3-phosphate 5-kinase FAB1C isoform X1 [K00921; EC 2.7.1.150]
- FAB1B (115992024): 1-phosphatidylinositol-3-phosphate 5-kinase FAB1B [K00921; EC 2.7.1.150]
- 115954593: triacylglycerol lipase 2-like [K01052; EC 3.1.1.13]
- 115955771: triacylglycerol lipase 2-like isoform X1 [K01052; EC 3.1.1.13]
- 115956715: triacylglycerol lipase 2-like [K01052; EC 3.1.1.13]
- 115956810: triacylglycerol lipase 2-like [K01052; EC 3.1.1.13]
- 115968338: triacylglycerol lipase 1 [K01052; EC 3.1.1.13]
- 115972536: palmitoyl-protein thioesterase 1-like [K01074; EC 3.1.2.22]
- 115972594: palmitoyl-protein thioesterase 1-like [K01074; EC 3.1.2.22]
- 115986644: palmitoyl-protein thioesterase 1-like [K01074; EC 3.1.2.22]
- 115986645: palmitoyl-protein thioesterase 1 [K01074; EC 3.1.2.22]
- 115987187: palmitoyl-protein thioesterase 1-like [K01074; EC 3.1.2.22]
- 115963959: alpha-N-acetylglucosaminidase-like isoform X1 [K01205; EC 3.2.1.50]
- 115984107: alpha-N-acetylglucosaminidase isoform X1 [K01205; EC 3.2.1.50]
- 115984540: alpha-N-acetylglucosaminidase-like [K01205; EC 3.2.1.50]
- 115972159: alpha-L-fucosidase 1-like [K01206; EC 3.2.1.51]
- FUC1 (115980756): alpha-L-fucosidase 1 [K01206; EC 3.2.1.51]
- 115971828: cathepsin K-like [K01275; EC 3.4.14.1]
- 115985163: cathepsin B-like protease 3 [K01363; EC 3.4.22.1]
- 115968365: thiol protease aleurain-like [K01366; EC 3.4.22.16]
- 115949623: vacuolar-processing enzyme alpha-isozyme-like [K01369; EC 3.4.22.34]
- BETA-VPE (115969922): legumain isoform X1 [K01369; EC 3.4.22.34]
- 115972077: vacuolar-processing enzyme-like [K01369; EC 3.4.22.34]
- 115992888: vacuolar-processing enzyme-like [K01369; EC 3.4.22.34]
- 115995247: vacuolar-processing enzyme-like isoform X1 [K01369; EC 3.4.22.34]
- 115955780: probable cysteine protease RD19D [K01373; EC 3.4.22.41]
- 115968249: cysteine protease RD19A-like [K01373; EC 3.4.22.41]
- 115974428: cysteine proteinase 15A-like [K01373; EC 3.4.22.41]
- 115992755: probable isoaspartyl peptidase\/L-asparaginase 3 isoform X1 [K01444; EC 3.5.1.26]
- 115992871: probable isoaspartyl peptidase\/L-asparaginase 3 isoform X1 [K01444; EC 3.5.1.26]
- 115960237: V-type H+-transporting ATPase subunit H [K02144]
- 115989791: V-type proton ATPase catalytic subunit A [K02145; EC 7.1.2.2]
- 115991674: V-type proton ATPase catalytic subunit A [K02145; EC 7.1.2.2]
- 115976825: V-type H+-transporting ATPase subunit d [K02146]
- 115968299: V-type H+-transporting ATPase subunit B [K02147]
- 115956090: V-type H+-transporting ATPase subunit D [K02149]
- 115980066: V-type H+-transporting ATPase subunit F [K02151]
- VHA-A1 (115988892): V-type proton ATPase subunit a1 isoform X1 [K02154]
- 115959889: V-type proton ATPase 16 kDa proteolipid subunit-like [K02155]
- 115956114: clathrin heavy chain 1 [K04646]
- 115989827: clathrin heavy chain 1-like [K04646]
- 115977120: putative chloride channel-like protein CLC-g [K05016]
- CLC-D (115994760): chloride channel protein CLC-d isoform X1 [K05016]
- TOR (115968055): serine/threonine-protein kinase TOR isoform X1 [K07203; EC 2.7.11.1]
- RAPTOR1 (115953816): regulatory-associated protein of TOR 1 [K07204]
- 115968841: ras-related protein Rab7 [K07897; EC 3.6.5.2]
- 115975474: ras-related protein Rab7-like [K07897; EC 3.6.5.2]
- 115975491: ras-related protein Rab7 [K07897; EC 3.6.5.2]
- 115976940: ras-related protein Rab7-like isoform X1 [K07897; EC 3.6.5.2]
- 115992637: ras-related protein Rab7 [K07897; EC 3.6.5.2]
- 115995347: ras-related protein Rab7-like [K07897; EC 3.6.5.2]
- 115965615: ADP-ribosylation factor-like protein 8c isoform X1 [K07955]
- 115969100: ADP-ribosylation factor-like protein 8a isoform X1 [K07955]
- 115975975: ADP-ribosylation factor-like protein 8c [K07955]
- ARLA1D (115994853): ADP-ribosylation factor-like protein 8a isoform X1 [K07955]
- 115953541: target of rapamycin complex subunit LST8-1 [K08266]
- 115961188: vesicle-associated membrane protein 711-like [K08515]
- 115974927: vesicle-associated membrane protein 711 [K08515]
- VAMP714 (115979019): vesicle-associated membrane protein 714 [K08515]
- 115954012: heparan-alpha-glucosaminide N-acetyltransferase-like [K10532; EC 2.3.1.78]
- 115971657: heparan-alpha-glucosaminide N-acetyltransferase-like isoform X1 [K10532; EC 2.3.1.78]
- 115978876: heparan-alpha-glucosaminide N-acetyltransferase [K10532; EC 2.3.1.78]
- 115981989: heparan-alpha-glucosaminide N-acetyltransferase [K10532; EC 2.3.1.78]
- EMB2423 (115962559): telomere length regulation protein TEL2 homolog [K11137]
- 115980076: AP-2 complex subunit alpha-1-like [K11824]
- 115971435: AP-2 complex subunit mu [K11826]
- 115974488: AP-2 complex subunit sigma [K11827]
- 115988661: beta-galactosidase 17-like isoform X1 [K12309; EC 3.2.1.23]
- 115988662: beta-galactosidase 17-like [K12309; EC 3.2.1.23]
- HEXO1 (115955408): beta-hexosaminidase 1 [K12373; EC 3.2.1.52]
- 115987091: beta-hexosaminidase 2-like isoform X1 [K12373; EC 3.2.1.52]
- 115987251: beta-hexosaminidase 2-like [K12373; EC 3.2.1.52]
- HEXO3 (115991999): beta-hexosaminidase 3 isoform X1 [K12373; EC 3.2.1.52]
- 115953530: prosaposin-like isoform X1 [K12382]
- 115972433: cystinosin homolog [K12386]
- 115982678: AP-1 complex subunit gamma-2-like [K12391]
- 115971931: beta-adaptin-like protein C [K12392]
- 115965718: AP-1 complex subunit mu-2-like [K12393]
- 115982497: AP-1 complex subunit mu-2 [K12393]
- 115967636: AP-1 complex subunit sigma-1 [K12394]
- 115974735: AP-1 complex subunit sigma-2-like [K12394]
- DELTA-ADR (115963926): AP-3 complex subunit delta [K12396]
- PAT2 (115955337): AP3-complex subunit beta-A isoform X1 [K12397]
- 115978852: AP-3 complex subunit mu-like isoform X1 [K12398]
- 115978992: AP-3 complex subunit mu-like isoform X1 [K12398]
- 115993620: AP-3 complex subunit sigma isoform X1 [K12399]
- 115970864: AP-4 complex subunit epsilon [K12400]
- 115960762: AP-4 complex subunit mu isoform X1 [K12402]
- 115974384: AP-4 complex subunit mu-like [K12402]
- 115977006: AP-4 complex subunit sigma [K12403]
- 115950672: amino acid transporter AVT3C-like [K14209]
- ANT1 (115954156): amino acid transporter ANT1 [K14209]
- 115967260: amino acid transporter AVT3B-like [K14209]
- 115963440: purple acid phosphatase 3-like [K14379; EC 3.1.3.2]
- 115965879: purple acid phosphatase 17-like [K14379; EC 3.1.3.2]
- 115978835: purple acid phosphatase 3-like [K14379; EC 3.1.3.2]
- 115981679: purple acid phosphatase 17-like [K14379; EC 3.1.3.2]
- 115981800: purple acid phosphatase 3-like [K14379; EC 3.1.3.2]
- 115960696: biogenesis of lysosome-related organelles complex 1 subunit 2-like [K16750]
- 115960218: vacuolar protein sorting-associated protein 26A [K18466]
- 115976678: vacuolar protein sorting-associated protein 26A-like [K18466]
- MAG1 (115965925): vacuolar protein sorting-associated protein 29 [K18467]
- 115973262: vacuolar protein sorting-associated protein 29-like [K18467]
- 115974518: vacuolar protein sorting-associated protein 35B-like isoform X1 [K18468]
- 115994444: vacuolar protein sorting-associated protein 35A-like isoform X1 [K18468]
- 115981852: AP-5 complex subunit beta-1 isoform X1 [K19022]
- 115994681: AP-5 complex subunit mu isoform X1 [K19023]
- 115958577: AP-5 complex subunit zeta-1 [K19025]
- 115994342: uncharacterized protein LOC115994342 [K19026]
- 115971497: uncharacterized protein LOC115971497 isoform X1 [K19027]
- 115971846: uncharacterized protein LOC115971846 [K19525]
- 115995017: uncharacterized protein LOC115995017 [K19525]
- VPS11 (115994887): vacuolar protein-sorting-associated protein 11 homolog [K20179]
- VCL1 (115981610): protein VACUOLELESS1 [K20180]
- 115955764: vacuolar sorting protein 18 isoform X1 [K20181]
- 115958611: vacuolar sorting protein 18-like [K20181]
- 115954447: vacuolar protein-sorting-associated protein 33 homolog [K20182]
- 115955657: vacuolar protein-sorting-associated protein 33 homolog isoform X1 [K20182]
- 115958127: vacuolar protein-sorting-associated protein 33 homolog [K20182]
- EMB2754 (115993618): vacuolar sorting protein 39 [K20183]
- 115980288: vacuolar protein sorting-associated protein 41 homolog [K20184]
- 115982844: vacuolar protein sorting-associated protein 41 homolog [K20184]
- BLOS1 (115978628): biogenesis of lysosome-related organelles complex 1 subunit 1 [K20185]
- 115970992: uncharacterized protein LOC115970992 isoform X1 [K20403]
- 115959650: oxysterol-binding protein-related protein 1C-like isoform X1 [K20456]
- 115964121: oxysterol-binding protein-related protein 1C-like isoform X1 [K20456]
- ORP2A (115971167): oxysterol-binding protein-related protein 2A isoform X1 [K20456]
- ORP1D (115982370): oxysterol-binding protein-related protein 1D [K20456]
- 115989706: kxDL motif-containing protein 1-like isoform X1 [K20818]
- 115992541: kxDL motif-containing protein 1-like [K20818]
- 115950204: metal transporter Nramp1-like [K21398]
- 115961624: metal transporter Nramp5-like [K21398]
- 115988702: phosphoinositide phosphatase SAC2-like isoform X1 [K22913; EC 3.1.3.-]
- 115989397: phosphoinositide phosphatase SAC2-like isoform X1 [K22913; EC 3.1.3.-]
- 115955892: uncharacterized protein LOC115955892 isoform X1 [K24155]
- 115975386: uncharacterized protein LOC115975386 isoform X1 [K24738]

This pathway is Lysosome - Quercus lobata (valley oak).
KEGG pathway qlo04142
Class: Cellular Processes > Transport and catabolism
